EMBL GEMs Heliobacterium modesticaldum Ice1 Ice1 ATCC 51547: Murein Biosynthesis
Organism: Heliobacterium modesticaldum Ice1 Ice1 ATCC 51547
12 reactions and 4 genes.
The model file names no subsystems; reactions are grouped by the subsystem or pathway that their identifiers have in BiGG, VMH, KEGG or MetaCyc, so a group may be only a fragment of its pathway.

1. Murein D,D-carboxypeptidase (murein5p3p) (periplasm) (MDDCP5pp), EC 3.4.16.4
   H2O + Two linked disacharide pentapeptide and tripeptide murein units (uncrosslinked, middle of chain) => D-Alanine + Two linked disacharide tetrapeptide and tripeptide murein units (uncrosslinked, middle of chain)  (periplasm)
   Genes: WP_049754118.1

2. Murein L,D-carboxypeptidase (murein4p3p) (periplasm) (MLDCP2Bpp), EC 3.4.17.13
   H2O + Two linked disacharide tetrapeptide and tripeptide murein units (uncrosslinked, middle of chain) => D-Alanine + Two linked disacharide tripeptide murein units (uncrosslinked, middle of chain)  (periplasm)

3. Murein polymerizing transglycosylase (MPTG)
   2 Undecaprenyl-diphospho-N-acetylmuramoyl-(N-acetylglucosamine)-L-ala-D-glu-meso-2,6-diaminopimeloyl-D-ala-D-ala [cytosol] => 2 H+ [cytosol] + 2 Undecaprenyl diphosphate [cytosol] + Two linked disacharide pentapeptide murein units (uncrosslinked, middle of chain) [periplasm]
   Genes: WP_012282953.1 or WP_012283110.1

4. Murein crosslinking transpeptidase 1A:(A2pm->D-ala) (periplasm) (MCTP1App)
   Two linked disacharide pentapeptide murein units (uncrosslinked, middle of chain) => D-Alanine + Two disacharide linked murein units, pentapeptide crosslinked tetrapeptide (A2pm->D-ala) (middle of chain)  (periplasm)
   Genes: WP_049754169.1

5. Murein D,D-carboxypeptidase (murein5px4p) (periplasm) (MDDCP1pp), EC 3.4.16.4
   H2O + Two disacharide linked murein units, pentapeptide crosslinked tetrapeptide (A2pm->D-ala) (middle of chain) => D-Alanine + Two disacharide linked murein units, tetrapeptide corsslinked tetrapeptide (A2pm->D-ala) (middle of chain)  (periplasm)
   Genes: WP_049754118.1

6. Murein crosslinking transpeptidase 1B:(A2pm->A2pm) (periplasm) (MCTP1Bpp)
   Two linked disacharide pentapeptide murein units (uncrosslinked, middle of chain) => D-Alanyl-D-alanine + Two disacharide linked murein units, pentapeptide corsslinked tripeptide (A2pm->A2pm) (middle of chain)  (periplasm)
   Genes: WP_049754169.1

7. Murein D,D-carboxypeptidase (murein5p5p) (periplasm) (MDDCP3pp), EC 3.4.16.4
   H2O + Two linked disacharide pentapeptide murein units (uncrosslinked, middle of chain) => D-Alanine + Two linked disacharide pentapeptide and tetrapeptide murein units (uncrosslinked, middle of chain)  (periplasm)
   Genes: WP_049754118.1

8. Murein D,D-carboxypeptidase (murein5p4p) (periplasm) (MDDCP4pp), EC 3.4.16.4
   H2O + Two linked disacharide pentapeptide and tetrapeptide murein units (uncrosslinked, middle of chain) => D-Alanine + Two linked disacharide tetrapeptide murein units (uncrosslinked, middle of chain)  (periplasm)
   Genes: WP_049754118.1

9. Murein L,D-carboxypeptidase (murein4p4p) (periplasm) (MLDCP1Bpp), EC 3.4.17.13
   H2O + Two linked disacharide tetrapeptide murein units (uncrosslinked, middle of chain) => D-Alanine + Two linked disacharide tetrapeptide and tripeptide murein units (uncrosslinked, middle of chain)  (periplasm)

10. Murein polymerizing transglycosylase 2 (three linked units) (MPTG2)
   Undecaprenyl-diphospho-N-acetylmuramoyl-(N-acetylglucosamine)-L-ala-D-glu-meso-2,6-diaminopimeloyl-D-ala-D-ala [cytosol] + Two linked disacharide pentapeptide murein units (uncrosslinked, middle of chain) [periplasm] => H+ [cytosol] + Undecaprenyl diphosphate [cytosol] + Three linked disacharide pentapeptide murein units (uncrosslinked, middle of chain) [periplasm]

11. Murein crosslinking transpeptidase 1A:(A2pm->D-ala) (periplasm) (MCTP2App)
   Three linked disacharide pentapeptide murein units (uncrosslinked, middle of chain) => 2 D-Alanine + Three disacharide linked murein units (pentapeptide crosslinked tetrapeptide (A2pm->D-ala) tetrapeptide corsslinked tetrapeptide (A2pm->D-ala)) (middle of chain)  (periplasm)
   Genes: WP_049754169.1

12. Murein D,D-carboxypeptidase (murein5px4px4p) (periplasm) (MDDCP2pp), EC 3.4.16.4
   H2O + Three disacharide linked murein units (pentapeptide crosslinked tetrapeptide (A2pm->D-ala) tetrapeptide corsslinked tetrapeptide (A2pm->D-ala)) (middle of chain) => D-Alanine + Three disacharide linked murein units (tetrapeptide crosslinked tetrapeptide (A2pm->D-ala) & tetrapeptide corsslinked tetrapeptide (A2pm->D-ala)) (middle of chain)  (periplasm)
   Genes: WP_049754118.1